Ubiquinone biosynthesis in Collinsella aerofaciens C11

Genome GCF_003856815.1 (Actinomycetota); 3 of 9 orthologous groups present.

- UbiD, 3-polyprenyl-4-hydroxybenzoate decarboxylase catalytic subunit (COG0043; EC 4.1.1.98): CV096_RS09590 (WP_124786609.1, 495 aa)
  a 4-hydroxy-3-(all-trans-polyprenyl)benzoate + H(+) = a 2-(all-trans-polyprenyl)phenol + CO2
- UbiX, 3-polyprenyl-4-hydroxybenzoate decarboxylase partner subunit (COG0163; EC 2.5.1.129): CV096_RS09585 (WP_117582985.1, 192 aa)
  dimethylallyl phosphate + FMNH2 = prenylated FMNH2 + phosphate
- AarF, Probable protein kinase of UbiI (COG0661): CV096_RS03470 (WP_124786062.1, 587 aa)
Not found in this genome: UbiC (COG3161), UbiA (COG0382), UbiH (COG0654), UbiG (COG2227), COQ7 (COG2941), COQ4 (COG5031)
